Organism: Cyclopterus lumpus. Proteins placed by automatic annotation (unreviewed entries).

Sub-pathway: L-serine from 3-phospho-D-glycerate
Step 1 of 3: phosphoglycerate dehydrogenase (EC 1.1.1.95). Genes: phgdh (A0A8C3ATZ2)
  (2R)-3-phosphoglycerate + NAD(+) = 3-phosphooxypyruvate + NADH + H(+) [RHEA:12641]
Step 2 of 3: phosphoserine transaminase (EC 2.6.1.52). Genes: psat1 (A0A8C2ZYI2)
  O-phospho-L-serine + 2-oxoglutarate = 3-phosphooxypyruvate + L-glutamate [RHEA:14329]
  4-(phosphooxy)-L-threonine + 2-oxoglutarate = (R)-3-hydroxy-2-oxo-4-phosphooxybutanoate + L-glutamate [RHEA:16573]
Step 3 of 3: phosphoserine phosphatase (EC 3.1.3.3). Genes: psph (A0A8C2ZEJ5)
  O-phospho-L-serine + H2O = L-serine + phosphate [RHEA:21208]
  O-phospho-D-serine + H2O = D-serine + phosphate [RHEA:24873]
Step 3 of 3: phosphoserine phosphatase (EC 3.1.3.3). Genes: psph (A0A8C2ZEG9)
  O-phospho-D-serine + H2O = D-serine + phosphate [RHEA:24873]
  O-phospho-L-serine + H2O = L-serine + phosphate [RHEA:21208]

Pathway: L-serine biosynthesis (amino-acid biosynthesis) in Cyclopterus lumpus.
